Membrane Metabolism in Alcanivorax dieselolei B5
Subsystem of EMBL GEMs Alcanivorax dieselolei B5, a genome-scale metabolic model of Alcanivorax dieselolei B5. It holds 4 reactions and 1 gene.
The model file names no subsystems; reactions are grouped by the subsystem or pathway that their identifiers have in BiGG, VMH, KEGG or MetaCyc, so a group may be only a fragment of its pathway.

- 5 L Glutamyl L alanine -> L-Alanine + 5-Oxoproline in the cytosol. GGLUCT2, no gene assigned.
- ATP + Coenzyme A + Phthiocerol precursor -> AMP + Diphosphate + Phthiocerol precursor bound coenzyme A in the cytosol. FACOALPREPH, no gene assigned.
- Acyl carrier protein + Phthiocerol precursor bound coenzyme A <-> Coenzyme A + Phthiocerol precursor bound ACP in the cytosol. PREPTTA, no gene assigned.
- H2O + Phthiocerol precursor bound ACP -> Acyl carrier protein + H+ + Phthiocerol precursor in the cytosol. PREPHACPH, encoded by WP_014994846.1.